# Photosynthesis > photophosphorylation > ATP synthase complex > peripheral CF1 subcomplex > subunit alpha

Organism: Triticum turgidum
Source: MapMan bin assignment (PLAZA 5.0)

Genes assigned to this bin (1):
- TRITD5Bv1G021390

Identifier: 1.1.9.2.1
Parent bin: Photosynthesis > photophosphorylation > ATP synthase complex > peripheral CF1 subcomplex
